Phosphatidylethanolamine biosynthesis in Stenotrophomonas panacihumi

Class: Phospholipid metabolism. Proteins placed by automatic annotation (unreviewed entries).

Sub-pathway: phosphatidylethanolamine from CDP-diacylglycerol
Step 2 of 2: phosphatidylserine decarboxylase (EC 4.1.1.65). Genes: psd (ARC20_08285, A0A0R0AHY9)
  a 1,2-diacyl-sn-glycero-3-phospho-L-serine + H(+) = a 1,2-diacyl-sn-glycero-3-phosphoethanolamine + CO2 [RHEA:20828]
